One subsystem of Gut microbiome atlas model msp_0402, a genome-scale metabolic model of unclassified Lachnoclostridium (metagenomic species pangenome msp_0402): 4 reactions.
The model file names no subsystems; reactions are grouped by the subsystem or pathway that their identifiers have in BiGG, VMH, KEGG or MetaCyc, so a group may be only a fragment of its pathway.

1. Tetrahydrofolate:L-glutamate gamma-ligase (ADP-forming), EC 6.3.2.17
   ATP + L-Glutamate + Tetrahydrofolate => ADP + Phosphate + H+ + THF-L-glutamate  (cytosol)

2. 7,8-dihydropteroate:L-glutamate ligase (ADP-forming), EC 6.3.2.12, 6.3.2.17
   ATP + L-Glutamate + Dihydropteroate => ADP + Phosphate + H+ + Dihydrofolate  (cytosol)

3. 2-Amino-4-hydroxy-6-(erythro-1,2,3-trihydroxypropyl), EC 3.1.3.1
   3 H2O + 7,8-Dihydroneopterin 3'-triphosphate => 3 Phosphate + 3 H+ + Dihydroneopterin  (cytosol)

4. 2-Amino-4-hydroxy-6-(D-erythro-1,2,3-trihydroxypropyl)-7,8-, EC 4.1.2.25
   Dihydroneopterin <=> Glycolaldehyde + 6-hydroxymethyl dihydropterin  (cytosol)

Subsystem: Folate biosynthesis